Pathway: Folate transport and metabolism - Eikenella exigua
KEGG pathway eex04981
Organism: Eikenella exigua (Prokaryotes > Bacteria > Betaproteobacteria > Eikenella)
Genes are placed on KEGG's reference pathway by orthology. The organism may not use every step.
Class: Organismal Systems > Digestive system

Genes:
EZJ17_05620: 5-formyltetrahydrofolate cyclo-ligase [K01934; EC 6.3.3.2]
EZJ17_04125: dihydrofolate reductase [K00287; EC 1.5.1.3]
EZJ17_04245: serine hydroxymethyltransferase [K00600; EC 2.1.2.1]
EZJ17_08310: thymidylate synthase [K00560; EC 2.1.1.45]
